Path2Models BMID000000142661: Lysine biosynthesis
Organism: Erwinia sp. (strain Ejp617)
15 reactions and 15 genes.
The model assigns no subsystems; reactions are grouped by the KEGG pathway of their KEGG reaction, so a group may be only a fragment of its pathway. Arrows are two-way because the pipeline did not curate directions.

reaction | equation | compartment | EC | gene rule | PMID
MNXR861_i: ATP:L-aspartate 4-phosphotransferase | ATP + L-aspartate(1-) <=> 4-phosphonato-L-aspartic acid(2-) + ADP | intracellular | 2.7.2.4 | EJP617_04090 or EJP617_08220 or EJP617_13160 | -
MNXR832_i: L-Aspartate-4-semialdehyde:NADP+ oxidoreductase (phosphorylating) | H(+) + 4-phosphonato-L-aspartic acid(2-) + NADPH <=> L-aspartate 4-semialdehyde + NADP(+) + phosphate | intracellular | 1.2.1.11 | EJP617_09470 | -
MNXR3044_i: L-Homoserine:NAD+ oxidoreductase | H(+) + NADH(2-) + L-aspartate 4-semialdehyde <=> L-homoserine zwitterion + NAD(+) | intracellular | 1.1.1.3 | EJP617_04090 or EJP617_13160 | -
MNXR3045_i: L-homoserine:NADP+ oxidoreductase | H(+) + L-aspartate 4-semialdehyde + NADPH <=> L-homoserine zwitterion + NADP(+) | intracellular | 1.1.1.3 | EJP617_04090 or EJP617_13160 | -
MNXR1556_i: 2,3,4,5-Tetrahydrodipicolinate:NADP+ oxidoreductase | H(+) + NADPH + (S)-2,3-dihydrodipicolinate <=> (S)-2,3,4,5-tetrahydrodipicolinate(2-) + NADP(+) | intracellular | 1.3.1.26 | EJP617_03910 | -
MNXR15595_i: 2,3,4,5-Tetrahydrodipicolinate:NAD+ oxidoreductase | H(+) + NADH(2-) + (S)-2,3-dihydrodipicolinate <=> (S)-2,3,4,5-tetrahydrodipicolinate(2-) + NAD(+) | intracellular | 1.3.1.26 | EJP617_03910 | -
MNXR5036_i: Succinyl-CoA:2,3,4,5-tetrahydropyridine-2,6-dicarboxylate N-succinyltransferase | H2O + (S)-2,3,4,5-tetrahydrodipicolinate(2-) + succinyl-CoA(5-) <=> CoA + L-2-succinylamino-6-oxoheptanedioate(3-) | intracellular | 2.3.1.117 | EJP617_02220 | -
MNXR32377_i: N-Succinyl-L-2,6-diaminoheptanedioate:2-oxoglutarate amino-transferase | L-2-succinylamino-6-oxoheptanedioate(3-) + L-glutamate <=> N-(3-carboxylatopropionyl)-LL-2,6-diaminopimelate(2-) + 2-oxoglutarate | intracellular | 2.6.1.17 | EJP617_08970 | -
MNXR4792_i: N-Succinyl-LL-2,6-diaminoheptanedioate amidohydrolase | succinate(2-) + (2S,6S)-2,6-diaminopimelic acid dizwitterion <=> N-(3-carboxylatopropionyl)-LL-2,6-diaminopimelate(2-) + H2O | intracellular | 3.5.1.18 | EJP617_35710 | -
MNXR61396_i: L-aspartate-4-semialdehyde hydro-lyase [adding pyruvate and cyclizing; (2S,4S)-4-hydroxy-2,3,4,5-tetrahydrodipicolinate-forming] | pyruvate + L-aspartate 4-semialdehyde <=> H(+) + H2O + (4S)-4-hydroxy-2,3,4,5-tetrahydro-(2S)-dipicolinate | intracellular | 4.3.3.-, 4.3.3.7 | EJP617_00560 or EJP617_35960 | -
MNXR5251_i: UDP-N-acetylmuramoyl-L-alanyl-D-glutamyl-meso-2,6-diaminoheptanedioate:D-alanyl-D-alanine ligase(ADP-forming) | H(+) + UDP-N-acetylmuramoyl-L-alanyl-D-glutamyl-6-carboxy-L-lysyl-D-alanyl-D-alanine + ADP + phosphate <=> UDP-N-acetylmuramoyl-L-alanyl-D-gamma-glutamyl-meso-2,6-diaminoheptanedioate(4-) + ATP + D-alanyl-D-alanine | intracellular | 6.3.2.10, 6.3.2.15 | EJP617_03550 | -
MNXR5186_i: UDP-N-acetylmuramoyl-L-alanyl-D-glutamate:(L)-meso-2,6-diaminoheptanedioate gamma-ligase (ADP-forming) | H(+) + UDP-N-acetylmuramoyl-L-alanyl-D-gamma-glutamyl-meso-2,6-diaminoheptanedioate(4-) + ADP + phosphate <=> ATP + meso-2,6-diaminopimelic acid dizwitterion + UDP-N-acetylmuramoyl-L-alanyl-D-glutamate(4-) | intracellular | 6.3.2.13 | EJP617_03560 | -
MNXR1432_i: LL-2,6-Diaminoheptanedioate 2-epimerase | (2S,6S)-2,6-diaminopimelic acid dizwitterion <=> meso-2,6-diaminopimelic acid dizwitterion | intracellular | 5.1.1.7 | EJP617_14010 | -
MNXR1430_i: meso-2,6-diaminoheptanedioate carboxy-lyase (L-lysine-forming) | H(+) + meso-2,6-diaminopimelic acid dizwitterion <=> CO(2) + L-lysinium(1+) | intracellular | 4.1.1.20 | EJP617_18150 | -
MNXR3441_i: 2-Hydroxybutane-1,2,4-tricarboxylate hydro-lyase | H2O + but-1-ene-1,2,4-tricarboxylate <=> (2R)-homocitrate | intracellular | 4.2.1.114, 4.2.1.36, 4.2.1.79 | EJP617_30090 | -

Genes: EJP617_04090, EJP617_08220, EJP617_13160, EJP617_09470, EJP617_03550, EJP617_00560, EJP617_35960, EJP617_03910, EJP617_02220, EJP617_08970, EJP617_35710, EJP617_14010, EJP617_18150, EJP617_03560, EJP617_30090